L-phenylalanine biosynthesis in Mucilaginibacter conchicola

Class: Amino-acid biosynthesis. Proteins placed by automatic annotation (unreviewed entries).

Sub-pathway: phenylpyruvate from prephenate
Step 1 of 1: prephenate dehydratase (EC 4.2.1.51). Genes: D0C36_04455 (A0A372NXE8)
  prephenate + H(+) = 3-phenylpyruvate + CO2 + H2O [RHEA:21648]
